L-threonine biosynthesis in Chryseobacterium wanjuense

Class: Amino-acid biosynthesis. Proteins placed by automatic annotation (unreviewed entries).

Sub-pathway: L-threonine from L-aspartate
Step 1 of 5: aspartate kinase (EC 2.7.2.4). Genes: SAMN05421841_0501 (A0A1I0NCG4)
  L-aspartate + ATP = 4-phospho-L-aspartate + ADP [RHEA:23776]
Step 2 of 5: aspartate-semialdehyde dehydrogenase (EC 1.2.1.11). Genes: asd (SAMN05421841_2793, A0A1I0RLJ0)
  L-aspartate 4-semialdehyde + phosphate + NADP(+) = 4-phospho-L-aspartate + NADPH + H(+) [RHEA:24284]
Step 3 of 5: homoserine dehydrogenase (EC 1.1.1.3). Genes: SAMN05421841_2560 (A0A1I0RE84)
  L-homoserine + NAD(+) = L-aspartate 4-semialdehyde + NADH + H(+) [RHEA:15757]
  L-homoserine + NADP(+) = L-aspartate 4-semialdehyde + NADPH + H(+) [RHEA:15761]
